# Protein modification > acetylation > NatC N-terminal acetylase complex > auxiliary component NAA35

Organism: Zoysia japonica ssp. nagirizaki
Source: MapMan bin assignment (PLAZA 5.0)

Genes assigned to this bin (1):
- Zjn_sc00007.1.g01760.1.am.mkhc

Identifier: 18.2.3.2
Parent bin: Protein modification > acetylation > NatC N-terminal acetylase complex
